AMP biosynthesis via de novo pathway in Leeuwenhoekiella polynyae

Class: Purine metabolism. Proteins placed by automatic annotation (unreviewed entries).

Sub-pathway: AMP from IMP
Step 1 of 2: adenylosuccinate synthase (EC 6.3.4.4). Genes: purA (DSM02_2056, A0A4Q0P5C0)
  IMP + L-aspartate + GTP = N(6)-(1,2-dicarboxyethyl)-AMP + GDP + phosphate + 2 H(+) [RHEA:15753]
Step 2 of 2: adenylosuccinate lyase (EC 4.3.2.2). Genes: DSM02_3122 (A0A4Q0NZP8)
  N(6)-(1,2-dicarboxyethyl)-AMP = fumarate + AMP [RHEA:16853]
  (2S)-2-[5-amino-1-(5-phospho-beta-D-ribosyl)imidazole-4-carboxamido]succinate = 5-amino-1-(5-phospho-beta-D-ribosyl)imidazole-4-carboxamide + fumarate [RHEA:23920]
